Organism: Calamus simplicifolius
Source: MapMan bin assignment (PLAZA 5.0)

Genes assigned to this bin (1):
- CALSI_Maker00041326

MapMan bin: RNA processing > pre-mRNA splicing > spliceosome-associated non-snRNP MOS4-associated complex (MAC) > associated components > component MAC7
Identifier: 16.2.5.2.3
Parent bin: RNA processing > pre-mRNA splicing > spliceosome-associated non-snRNP MOS4-associated complex (MAC) > associated components
